Protein neddylation in Monilinia fructigena

Class: Protein modification. Proteins placed by automatic annotation (unreviewed entries).

Other members. Genes: DID88_005239 (A0A395IZ79), DID88_007663 (A0A395J3I1)
